Aminosugar metabolism in Dialister micraerophilus DSM 19965
Subsystem of AGORA2 Dialister micraerophilus DSM 19965, a genome-scale metabolic model of Dialister micraerophilus DSM 19965, version 2.01. It holds 8 reactions and 7 genes.

1. Glutamine-Fructose-6-Phosphate Transaminase, EC 2.6.1.16
   D-Fructose 6-phosphate + L-glutamine -> D-Glucosamine 6-phosphate + L-glutamate  (cytosol)
   Genes: HMPREF9083_RS01455

2. UDP-N-Acetylglucosamine Diphosphorylase, EC 2.7.7.23
   N-Acetyl-D-glucosamine 1-phosphate + H+ + UTP -> Diphosphate + UDP-N-acetyl-alpha-D-glucosamine(2-)  (cytosol)
   Genes: HMPREF9083_RS05635 and HMPREF9083_RS05635

3. UDP-N-acetylglucosamine 2-epimerase, EC 5.1.3.14
   UDP-N-acetyl-alpha-D-glucosamine(2-) <-> UDP-N-acetyl-D-mannosamine  (cytosol)
   Genes: HMPREF9083_RS02695

4. beta-1,4-N-acetylmannosaminyltransferase, EC 2.4.1.187
   UDP-N-acetyl-D-mannosamine + Undecaprenyl diphospho N-acetyl-glucosamine <-> N-Acetyl-beta-D-mannosaminyl-1,4-N-acetyl-D- glucosaminyldiphosphoundecaprenol + H+ + UDP  (cytosol)
   Genes: HMPREF9083_RS01575

5. UDP-N-acetyl-D-glucosamine 2-epimerase (Hydrolysis), EC 3.2.1.183, 5.1.3.14, 5.1.3.7
   H2O + UDP-N-acetyl-alpha-D-glucosamine(2-) <-> N-acetyl-D-mannosamine + H+ + UDP  (cytosol)
   Genes: HMPREF9083_RS02695

6. UDP-N-Acetylglucosamine 4-Epimerase, EC 5.1.3.7
   UDP-N-acetyl-alpha-D-glucosamine(2-) <-> UDP-N-acetyl-D-galactosamine(2-)  (cytosol)
   Genes: HMPREF9083_RS00010

7. UDP-N-acetylglucosamine acyltransferase, EC 2.3.1.129
   (R)-3-Hydroxytetradecanoyl-[acyl-carrier protein] + UDP-N-acetyl-alpha-D-glucosamine(2-) <-> acyl carrier protein + UDP-3-O-(3-hydroxytetradecanoyl)-N-acetylglucosamine  (cytosol)
   Genes: HMPREF9083_RS02885

8. UDP-N-acetylglucosamine 1-carboxyvinyltransferase (EC 2.5.1.7)
   Phosphoenolpyruvate + UDP-N-acetyl-alpha-D-glucosamine(2-) <-> phosphate + UDP-N-acetyl-3-O-(1-carboxyvinyl)-D-glucosamine  (cytosol)
   Genes: HMPREF9083_RS00710